# Taste transduction - Ochotona curzoniae (black-lipped pika)
KEGG pathway ocz04742
Organism: Ochotona curzoniae (black-lipped pika) (Eukaryotes > Animals > Mammals > Lagomorpha)
Projected from a reference pathway through KEGG orthologs, so not all of it need apply to this organism.
Class: Organismal Systems > Sensory system

Interactions and regulation (reference wiring, genes placed by orthology):
  Key: -> activation, -| inhibition, => induced expression, =| repressed expression, --- binding, -+- dissociation, ..> indirect effect, -/- lost interaction, ... state change.
  Saccharin sodium anhydrous/Acesulfame potassium (NF)/Cyclamate -> the complex of TAS1R3/121167564 [TAS1R3] + TAS1R2
  the complex of TAS1R3/121167564 [TAS1R3] + TAS1R2 -> GNAT3/GNB3/GNG13
  GNAT3/GNB3/GNG13 -> PLCB2 group (PLCB2, PLCB3, PLCB1, PLCB4); PDE1C/PDE1A/PDE1B
  PLCB2 group -> D-myo-Inositol 1,4,5-trisphosphate
  Sucrose/D-Fructose/D-Glucose -> the complex of TAS1R3/121167564 [TAS1R3] + TAS1R2
  D-Phenylalanine/D-Alanine/D-Serine -> the complex of TAS1R3/121167564 [TAS1R3] + TAS1R2
  ADCY4/ADCY6/ADCY8 -> 3',5'-Cyclic AMP
  3',5'-Cyclic AMP -> PRKACB/PRKACA/121169193 [PKA]
  TAS1R2 --- TAS1R3/121167564 [TAS1R3]
  Calcium cation -> TRPM5
  GMP -> GRM4; TAS1R3/121167564 [TAS1R3]
  TAS1R3/121167564 [TAS1R3] -> GNAT3/GNB3/GNG13
  IMP -> GRM4; TAS1R3/121167564 [TAS1R3]
  L-Glutamate -> GRM4; TAS1R3/121167564 [TAS1R3]
  Acetylcholine -> CHRM3
  ATP -> P2RX2; P2RX3; P2RY1; P2RY4
  Hydrochloric acid -> PKD1L3
  Citrate -> PKD1L3
  (S)-Malate -> PKD1L3
  4-Aminobutanoate -> GABBR2/GABBR1; GABRA4 group (GABRA4, GABRA2, GABRA5, GABRA1, GABRA6, GABRA3)
  Serotonin -> HTR1A group (HTR1A, HTR1D, HTR1F, HTR1B, HTR1E)

Genes:
  ENTPD2 (121144509): adenosinetriphosphatase [K01509; EC 3.6.1.-]
  CHRM3 (121147998): muscarinic acetylcholine receptor M3 [K04131]
  HTR1A (121154672): 5-hydroxytryptamine receptor 1 [K04153]
  HTR1D (121156138): 5-hydroxytryptamine receptor 1 [K04153]
  HTR1F (121156869): 5-hydroxytryptamine receptor 1 [K04153]
  HTR1B (121158353): 5-hydroxytryptamine receptor 1 [K04153]
  HTR1E (121158368): 5-hydroxytryptamine receptor 1 [K04153]
  P2RY1 (121152665): P2Y purinoceptor 1 [K04270]
  P2RY4 (121171645): P2Y purinoceptor 4 [K04271]
  CACNA1A (121163255): voltage-dependent calcium channel P/Q type alpha-1A [K04344]
  PRKACB (121161067): (RefSeq) cAMP-dependent protein kinase catalytic subunit beta isoform X1 [K04345; EC 2.7.11.11]
  PRKACA (121163359): (RefSeq) cAMP-dependent protein kinase catalytic subunit alpha isoform X1 [K04345; EC 2.7.11.11]
  121169193: cAMP-dependent protein kinase catalytic subunit alpha-like [K04345; EC 2.7.11.11]
  GNG13 (121151798): guanine nucleotide-binding protein G(I)/G(S)/G(O) subunit gamma-13 [K04547]
  GRM4 (121158261): metabotropic glutamate receptor 4 [K04607]
  GABBR2 (121144533): gamma-aminobutyric acid type B receptor [K04615]
  GABBR1 (121156304): gamma-aminobutyric acid type B receptor [K04615]
  TAS1R2 (121161379): taste receptor type 1 member 2 [K04625]
  TAS1R3 (121161272): taste receptor type 1 member 3 [K04626]
  121167564: taste receptor type 1 member 3 [K04626]
  SCNN1A (121155444): amiloride-sensitive sodium channel subunit alpha [K04824]
  SCNN1B (121152005): amiloride-sensitive sodium channel subunit beta [K04825]
  SCNN1G (121152006): amiloride-sensitive sodium channel subunit gamma [K04827]
  ASIC2 (121169713): acid-sensing ion channel 2 [K04828]
  121150878: voltage-gated sodium channel type II alpha [K04834]
  SCN3A (121150876): voltage-gated sodium channel type III alpha [K04836]
  SCN9A (121150880): voltage-gated sodium channel type IX alpha [K04841]
  121168148: voltage-gated sodium channel type IX alpha [K04841]
  CACNA1C (121151018): voltage-dependent calcium channel L type alpha-1C [K04850]
  121167446: voltage-dependent calcium channel L type alpha-1C [K04850]
  KCNK5 (121158548): potassium channel subfamily K member 5 [K04916]
  HCN4 (121149183): hyperpolarization activated cyclic nucleotide-gated potassium channel 4 [K04957]
  TRPM5 (121150148): transient receptor potential cation channel subfamily M member 5 [K04980]
  PKD1L3 (121157786): (RefSeq) polycystic kidney disease protein 1-like 3 [K04989]
  GABRA4 (121146462): gamma-aminobutyric acid receptor subunit alpha [K05175]
  GABRA2 (121146660): gamma-aminobutyric acid receptor subunit alpha [K05175]
  GABRA5 (121148619): gamma-aminobutyric acid receptor subunit alpha [K05175]
  GABRA1 (121153217): gamma-aminobutyric acid receptor subunit alpha [K05175]
  GABRA6 (121153228): gamma-aminobutyric acid receptor subunit alpha [K05175]
  GABRA3 (121169332): gamma-aminobutyric acid receptor subunit alpha [K05175]
  P2RX2 (121160829): P2X purinoceptor 2 [K05216]
  P2RX3 (121172166): P2X purinoceptor 3 [K05217]
  PLCB2 (121148559): (RefSeq) 1-phosphatidylinositol 4,5-bisphosphate phosphodiesterase beta-2 isoform X1 [K05858; EC 3.1.4.11]
  PLCB3 (121150217): (RefSeq) 1-phosphatidylinositol 4,5-bisphosphate phosphodiesterase beta-3 isoform X1 [K05858; EC 3.1.4.11]
  PLCB1 (121157016): (RefSeq) 1-phosphatidylinositol 4,5-bisphosphate phosphodiesterase beta-1 isoform X1 [K05858; EC 3.1.4.11]
  PLCB4 (121157174): (RefSeq) 1-phosphatidylinositol 4,5-bisphosphate phosphodiesterase beta-4 isoform X1 [K05858; EC 3.1.4.11]
  GNB3 (121155582): (RefSeq) guanine nucleotide-binding protein G(I)/G(S)/G(T) subunit beta-3 isoform X1 [K07825]
  ADCY4 (121148746): adenylate cyclase 4 [K08044; EC 4.6.1.1]
  ADCY6 (121155232): adenylate cyclase 6 [K08046; EC 4.6.1.1]
  ADCY8 (121155949): adenylate cyclase 8 [K08048; EC 4.6.1.1]
  121147940: taste receptor type 2 member 7-like [K08474]
  TAS2R40 (121170688): taste receptor type 2 member 40 [K08474]
  PDE1C (121145636): calcium/calmodulin-dependent 3',5'-cyclic nucleotide phosphodiesterase [K13755; EC 3.1.4.17]
  PDE1A (121150925): calcium/calmodulin-dependent 3',5'-cyclic nucleotide phosphodiesterase [K13755; EC 3.1.4.17]
  PDE1B (121156407): calcium/calmodulin-dependent 3',5'-cyclic nucleotide phosphodiesterase [K13755; EC 3.1.4.17]
  GNAT3 (121150456): guanine nucleotide-binding protein G(t) subunit alpha 3 [K19729]
